L-methionine biosynthesis via de novo pathway in Desulforamulus putei DSM 12395

Class: Amino-acid biosynthesis. Proteins placed by automatic annotation (unreviewed entries).

Sub-pathway: L-homoserine from L-aspartate
Step 1 of 3: aspartate kinase (EC 2.7.2.4). Genes: SAMN02745133_00439 (A0A1M4TEG7), SAMN02745133_01668 (A0A1M4YB92)
  L-aspartate + ATP = 4-phospho-L-aspartate + ADP [RHEA:23776]
Step 2 of 3: aspartate-semialdehyde dehydrogenase (EC 1.2.1.11). Genes: asd (SAMN02745133_00440, A0A1M4TEW6)
  L-aspartate 4-semialdehyde + phosphate + NADP(+) = 4-phospho-L-aspartate + NADPH + H(+) [RHEA:24284]
Step 3 of 3: homoserine dehydrogenase (EC 1.1.1.3). Genes: SAMN02745133_01670 (A0A1M4YBU4)
  L-homoserine + NADP(+) = L-aspartate 4-semialdehyde + NADPH + H(+) [RHEA:15761]

Sub-pathway: L-methionine from L-homocysteine (MetH route)
Step 1 of 1: methionine synthase (EC 2.1.1.13). Genes: SAMN02745133_01255 (A0A1M4WUC1)
  (6S)-5-methyl-5,6,7,8-tetrahydrofolate + L-homocysteine = (6S)-5,6,7,8-tetrahydrofolate + L-methionine [RHEA:11172]

Sub-pathway: O-acetyl-L-homoserine from L-homoserine
Step 1 of 1: homoserine O-acetyltransferase (EC 2.3.1.31). Genes: metAA (SAMN02745133_02990, A0A1M5CQY6)
  L-homoserine + acetyl-CoA = O-acetyl-L-homoserine + CoA [RHEA:13701]
